Solute transport > porins > outer membrane porin (OEP21)
Miscanthus sinensis, MapMan bin assignment (PLAZA 5.0)

Identifier: 24.4.2
Parent bin: Solute transport > porins

Genes assigned to this bin (2):
- MisinT015900
- MisinT018400
